Organism: Prevotella heparinolytica. Proteins placed by automatic annotation (unreviewed entries).

Other members. Genes: EII33_13610 (A0A3P1ZV57)

Pathway: purine nucleoside salvage (purine metabolism) in Prevotella heparinolytica.
